L-cysteine biosynthesis in Psychrobacter arcticus 273-4

Class: Amino-acid biosynthesis. Proteins placed by automatic annotation (unreviewed entries).

Sub-pathway: L-cysteine from L-serine
Step 1 of 2: serine O-acetyltransferase (EC 2.3.1.30). Genes: cysE (Psyc_1180, Q4FSH7)
  L-serine + acetyl-CoA = O-acetyl-L-serine + CoA [RHEA:24560]
Step 2 of 2: cysteine synthase (EC 2.5.1.47). Genes: cysM (Psyc_0346, Q4FUU3)
  O-acetyl-L-serine + hydrogen sulfide = L-cysteine + acetate [RHEA:14829]
